One subsystem of EMBL GEMs Pseudarthrobacter sulfonivorans Ar51, a genome-scale metabolic model of Pseudarthrobacter sulfonivorans Ar51: 4 reactions and 3 genes.
The model file names no subsystems; reactions are grouped by the subsystem or pathway that their identifiers have in BiGG, VMH, KEGG or MetaCyc, so a group may be only a fragment of its pathway.

1. Glycine C acetyltransferase  irreversible, EC 2.3.1.37
   L-2-Amino-3-oxobutanoate + CoA → Acetyl-CoA + Glycine  (cytosol)
   Genes: WP_058929559.1

2. HSDx, EC 1.1.1.3
   L-Homoserine + NAD+ ⇌ L-Aspartate 4-semialdehyde + H+ + NADH  (cytosol)
   Genes: WP_058932001.1

3. L-allo-Threonine Aldolase, EC 4.1.2.5
   L-Allo-threonine → Acetaldehyde + Glycine  (cytosol)
   Genes: WP_058929307.1

4. Threonine aldolase, EC 4.1.2.5
   L-Threonine → Acetaldehyde + Glycine  (cytosol)
   Genes: WP_058929307.1

Subsystem: Glycine, serine, alanine, and threonine metabolism